N-acetylmuramate degradation in Spirosoma foliorum

Class: Amino-sugar metabolism. Proteins placed by automatic annotation (unreviewed entries).

Member: N-acetylmuramic acid 6-phosphate etherase (EC 4.2.1.126). Genes: murQ (H3H32_33420, A0A7G5GV53)
  N-acetyl-D-muramate 6-phosphate + H2O = N-acetyl-D-glucosamine 6-phosphate + (R)-lactate [RHEA:26410]
